Glutathione biosynthesis in Kiloniella litopenaei

Class: Sulfur metabolism. Proteins placed by automatic annotation (unreviewed entries).

Sub-pathway: glutathione from L-cysteine and L-glutamate
Step 2 of 2: glutathione synthase (EC 6.3.2.3). Genes: gshB (WH95_09025, A0A0M2RB35)
  gamma-L-glutamyl-L-cysteine + glycine + ATP = glutathione + ADP + phosphate + H(+) [RHEA:13557]
